# Amino acid metabolism > amino acid degradation > arginine > urease accessory protein activities

Organism: Arabidopsis thaliana
Source: MapMan bin assignment (MapMan store resource 532)

Amino acid metabolism > amino acid degradation > arginine > urease accessory protein activities > urease accessory protein (ureD) (1):
- URED (urease accessory protein D)

Amino acid metabolism > amino acid degradation > arginine > urease accessory protein activities > urease accessory protein (ureF) (1):
UREF

Amino acid metabolism > amino acid degradation > arginine > urease accessory protein activities > urease accessory protein (ureG) (1):
- UREG (urease accessory protein G)

Identifier: 4.6.1.3
Parent bin: Amino acid metabolism > amino acid degradation > arginine
Child terms with annotated genes: Amino acid metabolism > amino acid degradation > arginine > urease accessory protein activities > urease accessory protein (ureD) (1); Amino acid metabolism > amino acid degradation > arginine > urease accessory protein activities > urease accessory protein (ureF) (1); Amino acid metabolism > amino acid degradation > arginine > urease accessory protein activities > urease accessory protein (ureG) (1)
